# alpha-Linolenic acid metabolism - Luteolibacter sp. LG18
KEGG pathway lui00592
Organism: Luteolibacter sp. LG18 (Prokaryotes > Bacteria > Verrucomicrobiota > Luteolibacter)
Derived from the reference map by orthology, which does not show that the pathway is active here.
Class: Metabolism > Lipid metabolism

Reactions:
3-Oxo-OPC8-CoA => OPC6-CoA. OPC6-CoA + Acetyl-CoA <=> CoA + 3-Oxo-OPC8-CoA (R07891, EC 2.3.1.16). Catalysed by acetyl-CoA acyltransferase: llg_21560.
3-Oxo-OPC6-CoA => OPC4-CoA. OPC4-CoA + Acetyl-CoA <=> CoA + 3-Oxo-OPC6-CoA (R07895, EC 2.3.1.16). Catalysed by acetyl-CoA acyltransferase: llg_21560.
3-Oxo-OPC4-CoA => (+)-7-Isojasmonic acid CoA. (+)-7-Isojasmonic acid CoA + Acetyl-CoA <=> CoA + 3-Oxo-OPC4-CoA (R07899, EC 2.3.1.16). Catalysed by acetyl-CoA acyltransferase: llg_21560.
